Lipid metabolism > lipid degradation > phospholipase activities > phospholipase D activities > phospholipase D (PLD-epsilon)
Sequoiadendron giganteum, MapMan bin assignment (PLAZA 5.0)

Identifier: 5.7.2.4.4
Parent bin: Lipid metabolism > lipid degradation > phospholipase activities > phospholipase D activities

Genes assigned to this bin (3):
- SEGI_26156
- SEGI_13968
- SEGI_18284
